TRNA-queuosine biosynthesis in Sphingobium scionense

Class: tRNA modification. Proteins placed by automatic annotation (unreviewed entries).

Member: preQ1 synthase (EC 1.7.1.13). Genes: queF (GGQ90_001419, A0A7W6PV13)
  7-aminomethyl-7-carbaguanine + 2 NADP(+) = 7-cyano-7-carbaguanine + 2 NADPH + 3 H(+) [RHEA:13409]
Member: tRNA-guanosine(34) preQ1 transglycosylase (EC 2.4.2.29). Genes: tgt (GGQ90_001914, A0A7W6PU95)
  7-aminomethyl-7-carbaguanine + guanosine(34) in tRNA = 7-aminomethyl-7-carbaguanosine(34) in tRNA + guanine [RHEA:24104]
Member: S-adenosylmethionine:tRNA ribosyltransferase-isomerase (EC 2.4.99.17). Genes: queA (GGQ90_002579, A0A7W6PUV2)
  7-aminomethyl-7-carbaguanosine(34) in tRNA + S-adenosyl-L-methionine = epoxyqueuosine(34) in tRNA + adenine + L-methionine + 2 H(+) [RHEA:32155]
Member: epoxyqueuosine reductase (EC 1.17.99.6). Genes: queG (GGQ90_004071, A0A7W6PXH3)
  epoxyqueuosine(34) in tRNA + AH2 = queuosine(34) in tRNA + A + H2O [RHEA:32159]
